Metabolic network rhea_BACSU of Bacillus subtilis (strain 168): one group of reactions.

- laccase: 2 (4Z,15Z)-bilirubin IXalpha + O2 <=> 2 biliverdin IXalpha + 2 H2O [generic compartment 1]. Genes: cotA
- laccase: 4 benzosemiquinone + 2 H2O <=> 4 hydroquinone + O2 [generic compartment 1]. Genes: cotA

Group: Oxidoreductases: acting on diphenols and related substances as donors (EC 1.10)
